Type IV secretion system in Celeribacter indicus P73

Genome GCF_000819565.1 (Alphaproteobacteria); 12 of 18 orthologous groups present.

- VirB2, Type IV secretion/DNA transfer system pilin VirB2/TrbC (COG3838): P73_RS05015 (WP_043868731.1, 109 aa), P73_RS08935 (WP_043869350.1, 110 aa), P73_RS11545 (WP_043869663.1, 110 aa), P73_RS23075 (WP_043872272.1, 97 aa), P73_RS23725 (WP_043872335.1, 104 aa)
- VirB4, Type IV secretion system ATPase VirB4 (COG3451): P73_RS05025 (WP_043868733.1, 836 aa), P73_RS08925 (WP_043869348.1, 818 aa), P73_RS11555 (WP_043869665.1, 844 aa), P73_RS13750 (WP_043870010.1, 836 aa), P73_RS23065 (WP_043872271.1, 791 aa), P73_RS23715 (WP_043872334.1, 794 aa)
- VirB6, Type IV secretion/DNA transfer system core protein VirB6, VirB6//TrbL family (COG3704): P73_RS23020 (WP_043872265.1, 358 aa), P73_RS23670 (WP_009574169.1, 341 aa), P73_RS23990 (WP_043872353.1, 359 aa)
- VirB8, Type IV secretion/DNA transfer system core protein VirB8 (COG3736): P73_RS23050 (WP_036783978.1, 218 aa), P73_RS23695 (WP_043872331.1, 215 aa)
- VirB9, Type IV secretion/DNA transfer system protein VirB9/TraO/TrbG/CagX (COG3504): P73_RS05050 (WP_043868738.1, 342 aa), P73_RS08900 (WP_043869343.1, 340 aa), P73_RS11580 (WP_043869669.1, 339 aa), P73_RS13725 (WP_043870005.1, 342 aa), P73_RS23045 (WP_052453651.1, 222 aa), P73_RS23690 (WP_009574160.1, 233 aa)
- VirB10, Type IV secretion/DNA transfer system protein VirB10/TraF (COG2948): P73_RS05055 (WP_043868739.1, 374 aa), P73_RS08895 (WP_043869342.1, 378 aa), P73_RS11585 (WP_043869670.1, 379 aa), P73_RS13720 (WP_043870004.1, 373 aa), P73_RS23040 (WP_043872269.1, 459 aa), P73_RS23685 (WP_043872330.1, 441 aa)
- VirD2, Type IV secretion/DNA transfer system DNA endonuclease (relaxase) VirD2 (COG3843): P73_RS04990 (WP_043868726.1, 579 aa), P73_RS13845 (WP_043870022.1, 584 aa), P73_RS26115 (WP_245629281.1, 373 aa)
- VirD4, Type IV secretion/DNA transfer system ATPase VirD4/TraG/TraD (COG3505): P73_RS04995 (WP_043868727.1, 661 aa), P73_RS08950 (WP_043869353.1, 661 aa), P73_RS11530 (WP_043869660.1, 659 aa), P73_RS13840 (WP_043870021.1, 661 aa), P73_RS16380 (WP_043870402.1, 515 aa), P73_RS23005 (WP_043872263.1, 666 aa), P73_RS23660 (WP_009574171.1, 651 aa), P73_RS24150 (WP_043872395.1, 552 aa)
- TraF, Type IV secretion/DNA transfer system protease TraF (COG4959): P73_RS04975 (WP_043868723.1, 181 aa), P73_RS09005 (WP_043869361.1, 181 aa), P73_RS13860 (WP_043870024.1, 180 aa)
- TrbD, Type IV secretion/DNA transfer system protein TrbD, VirB3/TrbD family (COG5268): P73_RS05020 (WP_043868732.1, 93 aa), P73_RS08930 (WP_043869349.1, 93 aa), P73_RS11550 (WP_043869664.1, 93 aa)
- TrbF, Type IV secretion/DNA transfer system protein TrbF, VirB8/TrbF family (COG3701): P73_RS05045 (WP_043868737.1, 229 aa), P73_RS08905 (WP_043869344.1, 229 aa), P73_RS11575 (WP_043869668.1, 229 aa), P73_RS13730 (WP_043870006.1, 229 aa)
- TrbL, Type IV secretion/DNA transfer system protein TrbL, VirB6//TrbL family (COG3846): P73_RS05040 (WP_043868736.1, 451 aa), P73_RS08910 (WP_043869345.1, 458 aa), P73_RS11570 (WP_043869667.1, 457 aa), P73_RS13735 (WP_043870007.1, 450 aa)
Not found in this genome: VirB1 (COG6031), VirB3 (COG3702), VirB5 (COG6032), VirB7 (COG6033), VirB11 (COG0630), VirJ (COG3946)
